Lactobacillus rogosae strain ATCC 27753 (Tjmoutinho/Lactobacillus): Atrazine degradation
Organism: [Lactobacillus] rogosae
4 reactions and 3 genes.
The model file names no subsystems; reactions are grouped by the subsystem or pathway that their identifiers have in BiGG, VMH, KEGG or MetaCyc, so a group may be only a fragment of its pathway.

- H2O + H+ + Cyromazine ⇌ NH3 + N-Cyclopropylammeline in the cytosol. rxn04779 (EC 3.5.4.-), encoded by 706562_._3_._peg_._513.
- H2O + H+ + N-Cyclopropylammeline ⇌ NH3 + N-Cyclopropylammelide in the cytosol. rxn04780 (EC 3.5.4.-), encoded by 706562_._3_._peg_._513.
- H2O + H+ + N-Cyclopropylammelide ⇌ Cyanuric acid + Cyclopropylamine in the cytosol. rxn04781 (EC 3.5.4.-), encoded by 706562_._3_._peg_._513.
- H2O + Biuret ⇌ NH3 + Allophanate in the cytosol. biuret amidohydrolase (EC 3.5.1.84), encoded by 706562_._3_._peg_._1102 or 706562_._3_._peg_._209.